One subsystem of AGORA2 Streptococcus anginosus F0211, a genome-scale metabolic model of Streptococcus anginosus F0211, version 2.01: 9 reactions and 16 genes.

1. 2-Hydroxybutyrate:NAD+ Oxidoreductase, EC 1.1.1.27
   2-Hydroxybutyrate + NAD+ ⇌ 2-Oxobutanoate + H+ + NADH  (cytosol)
   Genes: HMPREF0813_RS07850 or WP_003024429.1 or WP_003029034.1 or HMPREF0813_RS06015
   Rhea 36374; KEGG R01000; MetaNetX MNXR94796

2. 2-Oxobutanoate formate lyase, EC 2.3.1.54
   2-Oxobutanoate + CoA → Formate + Propanoyl-CoA  (cytosol)
   Genes: HMPREF0813_RS05845 or HMPREF0813_RS07040
   MetaNetX MNXR3938

3. Propanoyl-CoA:acetyl-CoA C-acyltransferase
   choloyl-CoA(4-) + Propanoyl-CoA ⇌ 3alpha,7alpha,12alpha-trihydroxy-24-oxo-5beta-cholestan-26-oyl-CoA(4-) + CoA  (cytosol)
   Genes: WP_003029678.1

4. Phosphate acetyltransferase, EC 2.3.1.8
   phosphate + Propanoyl-CoA → CoA + Propanoyl phosphate  (cytosol)
   Genes: HMPREF0813_RS06840 or WP_003029342.1
   MetaNetX MNXR4501

5. Propionate kinase, EC 2.7.2.1
   ADP + Propanoyl phosphate ⇌ ATP + Propionate  (cytosol)
   Genes: WP_003028479.1 or HMPREF0813_RS03895
   MetaNetX MNXR4375

6. S 2 Methyl 3 oxopropanoyl CoA pyruvate carboxyltransferase
   (S)-methylmalonyl-CoA(5-) + Pyruvate ⇌ Oxaloacetate + Propanoyl-CoA  (cytosol)
   Genes: HMPREF0813_RS02255 or WP_003028000.1
   MetaNetX MNXR84576

7. Malonyl CoA pyruvate carboxytransferase
   Malonyl-CoA + Pyruvate ⇌ Acetyl-CoA + Oxaloacetate  (cytosol)
   Genes: HMPREF0813_RS02255 or WP_003028000.1
   MetaNetX MNXR14578

8. ATP:branched-chain-fatty-acid 1-phosphotransferase
   ATP + H+ + Isobutyrate, 2-Methylpropanoate ⇌ 2-Methylpropanoyl phosphate + ADP  (cytosol)
   Genes: WP_004224388.1

9. 3-Oxopropanoate:NADP+ oxidoreductase (decarboxylating, CoA-acetylating)
   CoA + 3-oxopropanoate + NADP+ ⇌ H+ + Malonyl-CoA + NADPH  (cytosol)
   Genes: HMPREF0813_RS06895 or WP_003029369.1
   MetaNetX MNXR8994

Genes: HMPREF0813_RS07850, WP_003024429.1, WP_003029034.1, HMPREF0813_RS06015, WP_004224388.1, HMPREF0813_RS02255, WP_003028000.1, HMPREF0813_RS06895, WP_003029369.1, HMPREF0813_RS05845, HMPREF0813_RS07040, WP_003028479.1, HMPREF0813_RS03895, WP_003029678.1, HMPREF0813_RS06840, WP_003029342.1

Subsystem: Propanoate metabolism